Greb1
Organism: Rattus norvegicus (translated from human by orthology)
Evidence: text mining, prediction, high-throughput screens or automatic expansion of pathway diagrams; not curated as such by hand
Identifier: F1LW89

Text-mined or predicted regulation:
1. Rara induces transcription of Greb1 [IntAct, DoRothEA confidence D; PMID 25303530]
2. Transcription factors without a cited paper, each regulates transcription of Greb1: A0A8I5ZMQ8 [ENCODE-distal, PAZAR, DoRothEA confidence D]; A0A8I6AEB9, A6HL66, A6JCE7, A6JXS1, Arid2, Creb1, Cux1, Foxm1, Hbp1, Hnf4g, Hoxb7, Mbd3, Nr2f6, Prdm14, Smad4, Sox13, Tfap2a, Zfp658, Zhx2 [ReMap, DoRothEA confidence D]; A6IXY6, A6K7B1 [ENCODE-proximal]; A6K4S7, Esrra [HOCOMOCO, ReMap, DoRothEA confidence C]; Batf, Ebf1, Nfkb1, Pax5, Rad21, Spi1 [ENCODE-distal]; Egr1, Epas1, Gata2, Hnf4a, Mitf, Tp53, Zfp263 [PAZAR, DoRothEA confidence D]; Mnt [JASPAR, ReMap, DoRothEA confidence C]; Pgr [ARACNe-GTEx, ReMap, DoRothEA confidence C]